MapMan bin: RNA processing > ribonuclease activities > endoribonuclease (RNase Z)
Species: Hordeum vulgare
Database: MapMan bin assignment (PLAZA 5.0)
Identifier: 16.6.1
Parent bin: RNA processing > ribonuclease activities

Genes assigned to this bin (3):
- Horvu_MOREX_3H01G203400
- Horvu_MOREX_6H01G255300
- Horvu_MOREX_5H01G421100
